A KEGG organism pathway
Organism: Chitinibacter mangrovi (Prokaryotes > Bacteria > Betaproteobacteria > Chitinibacter)
Derived from the reference map by orthology, which does not show that the pathway is active here.
Only part of this genome's gene assignments is listed here.

Reactions
* L-Tyrosine <=> 3-(4-Hydroxyphenyl)pyruvate. L-Tyrosine + 2-Oxoglutarate <=> 3-(4-Hydroxyphenyl)pyruvate + L-Glutamate (R00734, EC 2.6.1.9). Catalysed by histidinol-phosphate aminotransferase: hisC (ABHF33_12905), hisC (ABHF33_14395).

The pathway described above: Novobiocin biosynthesis - Chitinibacter mangrovi
KEGG pathway cmav00401
Class: Metabolism > Biosynthesis of other secondary metabolites
